Protein biosynthesis > ribosome biogenesis > small ribosomal subunit (SSU) > SSU processome > pre-40S ribosomal subunit nuclear assembly > assembly factor (UTP2/NOP14)
Spirodela polyrhiza, MapMan bin assignment (MapMan store resource 545)

Identifier: 17.1.3.2.1.6
Parent bin: Protein biosynthesis > ribosome biogenesis > small ribosomal subunit (SSU) > SSU processome > pre-40S ribosomal subunit nuclear assembly

Genes assigned to this bin (1):
- spipo2g0081800
